A KEGG organism pathway
Organism: Sporolactobacillus terrae (Prokaryotes > Bacteria > Bacilli > Sporolactobacillus)
Projected from a reference pathway through KEGG orthologs, so not all of it need apply to this organism.

[Genes]
C0679_00585: preprotein translocase subunit SecE [K03073]
C0679_04845: preprotein translocase subunit SecG [K03075]
C0679_00775: preprotein translocase subunit SecY [K03076]
yajC (C0679_09865): preprotein translocase subunit YajC [K03210]
C0679_08765: OxaA precursor [K03217]
C0679_15645: OxaA precursor [K03217]
C0679_04660: preprotein translocase subunit SecA [K03070; EC 7.4.2.8]
C0679_06605: signal recognition particle-docking protein FtsY [K03110]
C0679_06615: signal recognition particle protein [K03106; EC 3.6.5.4]
C0679_04830: twin-arginine translocase TatA/TatE family subunit [K03116]
tatC (C0679_04835): twin-arginine translocase subunit TatC [K03118]

This pathway is Bacterial secretion system - Sporolactobacillus terrae.
KEGG pathway stea03070
Class: Environmental Information Processing > Membrane transport
